Gut microbiome atlas model msp_0346: Sulfur metabolism
Organism: Lachnoclostridium sp. SNUG30386 / [Clostridium] sp. CAG:43 (metagenomic species pangenome msp_0346)
5 reactions.
The model file names no subsystems; reactions are grouped by the subsystem or pathway that their identifiers have in BiGG, VMH, KEGG or MetaCyc, so a group may be only a fragment of its pathway.

1. 3'-Phospho-5'-adenylyl sulfate 3'(2')-phosphohydrolase, EC 3.1.3.7
   H2O + 3-phosphoadenylylsulfate → Phosphate + H+ + APS  (cytosol)

2. AMP,sulfite:(FAD) oxidoreductase, EC 1.8.99.2
   APS + FADH2 → FAD + AMP + Sulfite  (cytosol)

3. Sulfite:oxygen oxidoreductase, EC 1.8.3.1
   H2O + O2 + Sulfite → H2O2 + Sulfate + H+  (cytosol)

4. Sulfur:oxygen oxidoreductase, EC 1.13.11.18
   H2O + O2 + S → H+ + Sulfite  (cytosol)

5. adenosine 3',5'-bisphosphate,sulfite:oxidized-thioredoxin oxidoreductase, EC 1.8.4.8
   3-phosphoadenylylsulfate + trdrd → Adenosine 3-5-bisphosphate + Sulfite + trdox  (cytosol)